Organism: Dyadobacter psychrophilus. Proteins placed by automatic annotation (unreviewed entries).

Member: 3-hydroxyacyl-CoA dehydrogenase (EC 1.1.1.35). Genes: SAMN05660293_04295 (A0A1T5GQW2)
  a (3S)-3-hydroxyacyl-CoA + NAD(+) = a 3-oxoacyl-CoA + NADH + H(+) [RHEA:22432]

Pathway: fatty acid beta-oxidation (lipid metabolism) in Dyadobacter psychrophilus.
